Organism: Flavobacterium frigoris PS1. Proteins placed by automatic annotation (unreviewed entries).

Sub-pathway: thiamine diphosphate from thiamine phosphate
Step 1 of 1: thiamine-phosphate kinase (EC 2.7.4.16). Genes: thiL (HJ01_00840, H7FN24)
  thiamine phosphate + ATP = thiamine diphosphate + ADP [RHEA:15913]

Pathway: thiamine diphosphate biosynthesis (cofactor biosynthesis) in Flavobacterium frigoris PS1.
